A KEGG organism pathway
Organism: Oenanthe melanoleuca (Eastern black-eared wheatear) (Eukaryotes > Animals > Birds > Passeriformes)
Derived from the reference map by orthology, which does not show that the pathway is active here.

## Reaction sequence 1
1) alpha-D-Glucose => alpha-D-Glucose 6-phosphate. ATP + alpha-D-Glucose <=> ADP + alpha-D-Glucose 6-phosphate (R01786, EC 2.7.1.1, 2.7.1.2). Catalysed by hexokinase: 130254666, 130254667, HK3 (130258611), 130261853; glucokinase: GCK (130261867). Alternatively: alpha-D-Glucose + ADP <=> alpha-D-Glucose 6-phosphate + AMP (R09085, EC 2.7.1.147). Catalysed by ADP-dependent glucokinase: ADPGK (130257584).
2) alpha-D-Glucose 6-phosphate <=> D-Fructose 6-phosphate (R13199, EC 5.3.1.9). Catalysed by glucose-6-phosphate isomerase: GPI (130257831).
3) D-Fructose 6-phosphate => D-Fructose 1,6-bisphosphate. ATP + D-Fructose 6-phosphate <=> ADP + D-Fructose 1,6-bisphosphate (R00756, EC 2.7.1.11). Catalysed by 6-phosphofructokinase 1: PFKP (130250398), PFKL (130257025), PFKM (130265669).
4) D-Fructose 1,6-bisphosphate <=> Glycerone phosphate + D-Glyceraldehyde 3-phosphate (R01068, EC 4.1.2.13). Catalysed by fructose-bisphosphate aldolase, class I: ALDOC (130261004), 130265593.
5) Glycerone phosphate <=> D-Glyceraldehyde 3-phosphate. D-Glyceraldehyde 3-phosphate <=> Glycerone phosphate (R01015, EC 5.3.1.1). Catalysed by triosephosphate isomerase (TIM): TPI1 (130249208).
6) D-Glyceraldehyde 3-phosphate <=> 3-Phospho-D-glyceroyl phosphate. D-Glyceraldehyde 3-phosphate + Orthophosphate + NAD+ <=> 3-Phospho-D-glyceroyl phosphate + NADH + H+ (R01061, EC 1.2.1.12). Catalysed by glyceraldehyde 3-phosphate dehydrogenase (phosphorylating): GAPDH (130267118).
7) 3-Phospho-D-glyceroyl phosphate <=> 3-Phospho-D-glycerate. ATP + 3-Phospho-D-glycerate <=> ADP + 3-Phospho-D-glyceroyl phosphate (R01512, EC 2.7.2.3). Catalysed by phosphoglycerate kinase: PGK1 (130252983).
8) 3-Phospho-D-glycerate <=> 2-Phospho-D-glycerate. 2-Phospho-D-glycerate <=> 3-Phospho-D-glycerate (R01518, EC 5.4.2.11). Catalysed by 2,3-bisphosphoglycerate-dependent phosphoglycerate mutase: PGAM1 (130254763); bisphosphoglycerate/phosphoglycerate mutase: BPGM (130263199).
9) 2-Phospho-D-glycerate <=> Phosphoenolpyruvate. 2-Phospho-D-glycerate <=> Phosphoenolpyruvate + H2O (R00658, EC 4.2.1.11). Catalysed by enolase 1/2/3: ENO2 (130248517), ENO1 (130261673); enolase 4: ENO4 (130254849).
10) Phosphoenolpyruvate => Pyruvate. ATP + Pyruvate <=> ADP + Phosphoenolpyruvate (R00200, EC 2.7.1.40). Catalysed by pyruvate kinase: PKM (130257224).

## Reaction sequence 2
1) Oxaloacetate => Phosphoenolpyruvate. GTP + Oxaloacetate <=> GDP + Phosphoenolpyruvate + CO2 (R00431, EC 4.1.1.32). Catalysed by phosphoenolpyruvate carboxykinase (GTP): PCK1 (130261268). Alternatively: ITP + Oxaloacetate <=> IDP + Phosphoenolpyruvate + CO2 (R00726, EC 4.1.1.32). Catalysed by phosphoenolpyruvate carboxykinase (GTP): PCK1.
2) Phosphoenolpyruvate <=> 2-Phospho-D-glycerate. Reaction R00658 (ENO2, ENO1, ENO4), as in step 9 of reaction sequence 1.
3) 2-Phospho-D-glycerate <=> 3-Phospho-D-glycerate. Reaction R01518 (PGAM1, BPGM), as in step 8 of reaction sequence 1.
4) 3-Phospho-D-glycerate <=> 3-Phospho-D-glyceroyl phosphate. Reaction R01512 (PGK1), as in step 7 of reaction sequence 1.
5) 3-Phospho-D-glyceroyl phosphate <=> D-Glyceraldehyde 3-phosphate. Reaction R01061 (GAPDH), as in step 6 of reaction sequence 1.
6) D-Glyceraldehyde 3-phosphate <=> Glycerone phosphate. Reaction R01015 (TPI1), as in step 5 of reaction sequence 1.
7) Glycerone phosphate + D-Glyceraldehyde 3-phosphate <=> D-Fructose 1,6-bisphosphate. Reaction R01068 (ALDOC, 130265593), as in step 4 of reaction sequence 1.
8) D-Fructose 1,6-bisphosphate => D-Fructose 6-phosphate. D-Fructose 1,6-bisphosphate + H2O <=> D-Fructose 6-phosphate + Orthophosphate (R00762, EC 3.1.3.11). Catalysed by fructose-1,6-bisphosphatase I: 130265281, 130265282.

## Reaction sequence 3
1) Pyruvate + Thiamin diphosphate => 2-(alpha-Hydroxyethyl)thiamine diphosphate. Pyruvate + Thiamin diphosphate <=> 2-(alpha-Hydroxyethyl)thiamine diphosphate + CO2 (R00014, EC 1.2.4.1). Catalysed by pyruvate dehydrogenase E1 component subunit alpha: PDHA1 (130258084); pyruvate dehydrogenase E1 component subunit beta: PDHB (130258434).
2) 2-(alpha-Hydroxyethyl)thiamine diphosphate + Enzyme N6-(lipoyl)lysine <=> [Dihydrolipoyllysine-residue acetyltransferase] S-acetyldihydrolipoyllysine + Thiamin diphosphate (R03270, EC 1.2.4.1). Catalysed by pyruvate dehydrogenase E1 component subunit alpha: PDHA1; pyruvate dehydrogenase E1 component subunit beta: PDHB.
3) [Dihydrolipoyllysine-residue acetyltransferase] S-acetyldihydrolipoyllysine <=> Acetyl-CoA + Enzyme N6-(dihydrolipoyl)lysine. Acetyl-CoA + Enzyme N6-(dihydrolipoyl)lysine <=> CoA + [Dihydrolipoyllysine-residue acetyltransferase] S-acetyldihydrolipoyllysine (R02569, EC 2.3.1.12). Catalysed by pyruvate dehydrogenase E2 component (dihydrolipoyllysine-residue acetyltransferase): DLAT (130262485).
  Alternative to steps 1-3: Pyruvate => Acetyl-CoA. Pyruvate + CoA + NAD+ <=> Acetyl-CoA + CO2 + NADH + H+ (R00209, EC 1.2.1.104). Catalysed by pyruvate dehydrogenase E1 component subunit alpha: PDHA1; pyruvate dehydrogenase E1 component subunit beta: PDHB; dihydrolipoyl dehydrogenase: DLD (130263377); pyruvate dehydrogenase E2 component (dihydrolipoyllysine-residue acetyltransferase): DLAT.
4) Enzyme N6-(dihydrolipoyl)lysine <=> Enzyme N6-(lipoyl)lysine. Enzyme N6-(dihydrolipoyl)lysine + NAD+ <=> Enzyme N6-(lipoyl)lysine + NADH + H+ (R07618, EC 1.8.1.4). Catalysed by dihydrolipoyl dehydrogenase: DLD.

## Further reactions
  alpha-D-Glucose <=> beta-D-Glucose (R01602, EC 5.1.3.3). Catalysed by aldose 1-epimerase: GALM (130251905).
  beta-D-Glucose => beta-D-Glucose 6-phosphate. ATP + beta-D-Glucose <=> ADP + beta-D-Glucose 6-phosphate (R01600, EC 2.7.1.1, 2.7.1.2). Catalysed by hexokinase: 130254666, 130254667, HK3, 130261853; glucokinase: GCK.
  beta-D-Glucose <=> beta-D-Glucose 6-phosphate. beta-D-Glucose + ADP <=> beta-D-Glucose 6-phosphate + AMP (R09086, EC 2.7.1.147). Catalysed by ADP-dependent glucokinase: ADPGK.
  alpha-D-Glucose 6-phosphate => alpha-D-Glucose. alpha-D-Glucose 6-phosphate + H2O <=> alpha-D-Glucose + Orthophosphate (R01788, EC 3.1.3.9). Catalysed by glucose-6-phosphatase: G6PC2 (130255321), G6PC1 (130264084), G6PC3 (130264093).
  alpha-D-Glucose 6-phosphate <=> beta-D-Glucose 6-phosphate (R02739, EC 5.3.1.9). Catalysed by glucose-6-phosphate isomerase: GPI.
  alpha-D-Glucose 6-phosphate <=> beta-D-Fructose 6-phosphate (R02740, EC 5.3.1.9). Catalysed by glucose-6-phosphate isomerase: GPI.
  3-Phospho-D-glyceroyl phosphate <=> 2,3-Bisphospho-D-glycerate (R01662, EC 5.4.2.4). Catalysed by bisphosphoglycerate/phosphoglycerate mutase: BPGM.
  2,3-Bisphospho-D-glycerate <=> 3-Phospho-D-glycerate. 2,3-Bisphospho-D-glycerate + Protein histidine <=> 3-Phospho-D-glycerate + Protein N(tau)-phospho-L-histidine (R01516, EC 5.4.2.11). Catalysed by bisphosphoglycerate/phosphoglycerate mutase: BPGM.
  2,3-Bisphospho-D-glycerate => 2-Phospho-D-glycerate. 2,3-Bisphospho-D-glycerate + H2O <=> 2-Phospho-D-glycerate + Orthophosphate (R09532, EC 3.1.3.80). Catalysed by multiple inositol-polyphosphate phosphatase / 2,3-bisphosphoglycerate 3-phosphatase: MINPP1 (130255138).
  Acetate => Acetyl-CoA. ATP + Acetate + CoA <=> AMP + Diphosphate + Acetyl-CoA (R00235, EC 6.2.1.1). Catalysed by acetyl-CoA synthetase: ACSS1 (130251147), 130254038, ACSS2 (130261185).
  Acetaldehyde <=> Acetate. Acetaldehyde + NAD+ + H2O <=> Acetate + NADH + H+ (R00710, EC 1.2.1.3). Catalysed by aldehyde dehydrogenase (NAD+): ALDH2 (130259905), 130260329, 130260800, 130260801; aldehyde dehydrogenase family 9 member A1: ALDH9A1 (130256170); aldehyde dehydrogenase family 7 member A1: ALDH7A1 (130265522).
  Acetaldehyde <=> Acetate. Acetaldehyde + NADP+ + H2O <=> Acetate + NADPH + H+ (R00711, EC 1.2.1.5). Catalysed by aldehyde dehydrogenase (NAD(P)+): 130254514, 130254515.
  (S)-Lactate <=> Pyruvate. (S)-Lactate + NAD+ <=> Pyruvate + NADH + H+ (R00703, EC 1.1.1.27). Catalysed by L-lactate dehydrogenase: 130253910, LDHB (130264031).
  Ethanol <=> Acetaldehyde. Ethanol + NADP+ <=> Acetaldehyde + NADPH + H+ (R00746, EC 1.1.1.2). Catalysed by alcohol dehydrogenase (NADP+): AKR1A1 (130255962).
  Ethanol <=> Acetaldehyde. Ethanol + NAD+ <=> Acetaldehyde + NADH + H+ (R00754, EC 1.1.1.1). Catalysed by S-(hydroxymethyl)glutathione dehydrogenase / alcohol dehydrogenase: 130252889; alcohol dehydrogenase 1/7: 130252885, 130252886, 130252887, 130252888, 130252890.
  D-Glucose 1-phosphate <=> alpha-D-Glucose 6-phosphate (R00959, EC 5.4.2.2). Catalysed by phosphoglucomutase: 130266801; phosphoglucomutase / phosphopentomutase: PGM2 (130252316).

## Compounds on the reference map, across all species
Pyruvate; Acetyl-CoA; D-Glucose; Acetate; Oxaloacetate; Thiamin diphosphate; Phosphoenolpyruvate; Acetaldehyde; D-Fructose 6-phosphate; D-Glucose 1-phosphate; Glycerone phosphate; D-Glyceraldehyde 3-phosphate; (S)-Lactate; 3-Phospho-D-glycerate; beta-D-Glucose; 3-Phospho-D-glyceroyl phosphate; alpha-D-Glucose; D-Fructose 1,6-bisphosphate; Ethanol; 2-Phospho-D-glycerate; alpha-D-Glucose 6-phosphate; 2,3-Bisphospho-D-glycerate; beta-D-Glucose 6-phosphate; Salicin; 2-(alpha-Hydroxyethyl)thiamine diphosphate; Arbutin; Arbutin 6-phosphate; Salicin 6-phosphate; Enzyme N6-(lipoyl)lysine; Enzyme N6-(dihydrolipoyl)lysine; [Dihydrolipoyllysine-residue acetyltransferase] S-acetyldihydrolipoyllysine

The pathway described above: Glycolysis / Gluconeogenesis - Oenanthe melanoleuca (Eastern black-eared wheatear)
KEGG pathway oma00010
Class: Metabolism > Carbohydrate metabolism

Glycolysis is the process of converting glucose into pyruvate and generating small amounts of ATP (energy) and NADH (reducing power). It is a central pathway that produces important precursor metabolites: six-carbon compounds of glucose-6P and fructose-6P and three-carbon compounds of glycerone-P, glyceraldehyde-3P, glycerate-3P, phosphoenolpyruvate, and pyruvate. Acetyl-CoA, another important precursor metabolite, is produced by oxidative decarboxylation of pyruvate. When the enzyme genes of this pathway are examined in completely sequenced genomes, the reaction steps of three-carbon compounds from glycerone-P to pyruvate form a conserved core module, which is found in almost all organisms and which sometimes contains operon structures in bacterial genomes. Gluconeogenesis is a synthesis pathway of glucose from noncarbohydrate precursors. It is essentially a reversal of glycolysis with minor variations of alternative paths.

## Modules complete in this genome
  Glycolysis, core module involving three-carbon compounds (M00002)
  Gluconeogenesis, oxaloacetate => fructose-6P (M00003)
  Glycolysis (Embden-Meyerhof pathway), glucose => pyruvate (M00001)
  Pyruvate oxidation, pyruvate => acetyl-CoA (M00307)

## Related pathways
  Citrate cycle (TCA cycle); Pentose phosphate pathway; Starch and sucrose metabolism; Pyruvate metabolism; Propanoate metabolism
